L-histidine biosynthesis in Salibacterium salarium

Class: Amino-acid biosynthesis. Proteins placed by automatic annotation (unreviewed entries).

Sub-pathway: L-histidine from 5-phospho-alpha-D-ribose 1-diphosphate
Step 1 of 9: ATP phosphoribosyltransferase (EC 2.4.2.17). Genes: hisG (D7Z54_24345, A0A3R9PHH1), hisG (D7Z54_00340, A0A3R9QNY5)
  1-(5-phospho-beta-D-ribosyl)-ATP + diphosphate = 5-phospho-alpha-D-ribose 1-diphosphate + ATP [RHEA:18473]
Step 3 of 9: phosphoribosyl-AMP cyclohydrolase (EC 3.5.4.19); phosphoribosyl-ATP diphosphatase (EC 3.6.1.31). Genes: hisI (D7Z54_24315, A0A428MXA1), hisI (D7Z54_00310, A0A428N9J6)
  1-(5-phospho-beta-D-ribosyl)-5'-AMP + H2O = 1-(5-phospho-beta-D-ribosyl)-5-[(5-phospho-beta-D-ribosylamino)methylideneamino]imidazole-4-carboxamide [RHEA:20049]
  1-(5-phospho-beta-D-ribosyl)-ATP + H2O = 1-(5-phospho-beta-D-ribosyl)-5'-AMP + diphosphate + H(+) [RHEA:22828]
Step 4 of 9: 1-(5-phosphoribosyl)-5-[(5-phosphoribosylamino)methylideneamino]imidazole-4-carboxamide isomerase (EC 5.3.1.16). Genes: hisA (D7Z54_24325, A0A3R9P1G3), hisA (D7Z54_00320, A0A3R9P896)
  1-(5-phospho-beta-D-ribosyl)-5-[(5-phospho-beta-D-ribosylamino)methylideneamino]imidazole-4-carboxamide = 5-[(5-phospho-1-deoxy-D-ribulos-1-ylimino)methylamino]-1-(5-phospho-beta-D-ribosyl)imidazole-4-carboxamide [RHEA:15469]
Step 5 of 9: imidazole glycerol-phosphate synthase (EC 4.3.2.10). Genes: hisF (D7Z54_24320, A0A3R9QHW5), hisF (D7Z54_00315, A0A428N9K2)
  5-[(5-phospho-1-deoxy-D-ribulos-1-ylimino)methylamino]-1-(5-phospho-beta-D-ribosyl)imidazole-4-carboxamide + L-glutamine = D-erythro-1-(imidazol-4-yl)glycerol 3-phosphate + 5-amino-1-(5-phospho-beta-D-ribosyl)imidazole-4-carboxamide + L-glutamate + H(+) [RHEA:24793]
Step 5 of 9: imidazole glycerol-phosphate synthase (EC 4.3.2.10); glutaminase (EC 3.5.1.2). Genes: hisH (D7Z54_24330, A0A3R9QPZ0)
  5-[(5-phospho-1-deoxy-D-ribulos-1-ylimino)methylamino]-1-(5-phospho-beta-D-ribosyl)imidazole-4-carboxamide + L-glutamine = D-erythro-1-(imidazol-4-yl)glycerol 3-phosphate + 5-amino-1-(5-phospho-beta-D-ribosyl)imidazole-4-carboxamide + L-glutamate + H(+) [RHEA:24793]
  L-glutamine + H2O = L-glutamate + NH4(+) [RHEA:15889]
Step 6 of 9: imidazoleglycerol-phosphate dehydratase (EC 4.2.1.19). Genes: hisB (D7Z54_24335, A0A3R9QHL0), hisB (D7Z54_00330, A0A3R9QWQ4)
  D-erythro-1-(imidazol-4-yl)glycerol 3-phosphate = 3-(imidazol-4-yl)-2-oxopropyl phosphate + H2O [RHEA:11040]
Step 7 of 9: histidinol-phosphate transaminase (EC 2.6.1.9). Genes: hisC (D7Z54_08925, A0A3R9P8M3), hisC (D7Z54_12655, A0A3R9P969), hisC (D7Z54_10840, A0A3R9WTV0)
  L-histidinol phosphate + 2-oxoglutarate = 3-(imidazol-4-yl)-2-oxopropyl phosphate + L-glutamate [RHEA:23744]
Step 8 of 9: histidinol-phosphatase (EC 3.1.3.15). Genes: D7Z54_01155 (A0A3R9QQ95), D7Z54_09510 (A0A428N4X8)
  L-histidinol phosphate + H2O = L-histidinol + phosphate [RHEA:14465]
Step 9 of 9: histidinol dehydrogenase (EC 1.1.1.23). Genes: hisD (D7Z54_24340, A0A3R9WPJ1), hisD (D7Z54_00335, A0A428N9K6)
  L-histidinol + 2 NAD(+) + H2O = L-histidine + 2 NADH + 3 H(+) [RHEA:20641]

Not placed at a step:
Other members. Genes: hisZ (D7Z54_24350, A0A3R9P4B2), hisZ (D7Z54_00345, A0A3R9WWJ3)
